Organism: Zea mays CML52
Source: MaizeGDB_E2P2_CML52 E2P2 pathway table (computationally predicted pathway/genome database)

Reaction steps:
1. S-adenosyl-L-methionine + 5-amino-1-(5-phospho-β-D-ribosyl)imidazole => 4-amino-2-methyl-5-(phosphooxymethyl)pyrimidine + 5'-deoxyadenosine + L-methionine + formate + carbon monoxide + 3 H+ (EC 4.1.99.17)
   enzyme: phosphomethylpyrimidine synthase, encoded by Zm00019ab050650
2. 4-amino-2-methyl-5-(phosphooxymethyl)pyrimidine + ATP => 4-amino-2-methyl-5-(diphosphooxymethyl)pyrimidine + ADP (EC 2.7.4.7)
   no enzyme is linked to this step in the database

Genes (1): Zm00019ab050650

This is the pathway 4-amino-2-methyl-5-diphosphomethylpyrimidine biosynthesis

Identifier: PWY-6890
Synonyms: HMP-PP biosynthesis
Pathway class: 4-amino-2-methyl-5-diphosphomethylpyrimidine biosynthesis
Linked pathways: 5-amino-1-(5-phospho-β-D-ribosyl)imidazole -> 5-Aminoimidazole Ribonucleotide Biosynthesis; 4-amino-2-methyl-5-(diphosphooxymethyl)pyrimidine -> thiamine diphosphate biosynthesis I (E. coli); 5-amino-1-(5-phospho-β-D-ribosyl)imidazole -> 5-aminoimidazole ribonucleotide biosynthesis I -> 5-aminoimidazole ribonucleotide biosynthesis II; 4-amino-2-methyl-5-(diphosphooxymethyl)pyrimidine -> thiamine diphosphate biosynthesis I (E. coli)
Evidence in the reference record: experimental

Summary (from the reference record of this pathway):
General Background Thiamin diphosphate, also known as vitamin B1, is known to play a fundamental role in energy metabolism. It is an essential cofactor for a variety of enzymes such as transketolase, pyruvate dehydrogenase, pyruvate decarboxylase, and α-ketoglutarate dehydrogenase [PMID 15326535]. Its discovery followed from the original early research on the anti-beriberi factor found in rice bran. Beriberi, a neurological disease, was particularly prevalent in Asia, where the refining of rice resulted in the removal of the thiamin-containing husk. Thiamin is synthesized de novo by microorganisms, plants and some lower eukaryotes (e.g. Plasmodium), but not by higher eukaryotes, which must obtain it through their diet. Thiamin biosynthesis is composed of the separate formation of the pyrimidine and thiazole moieties, which are subsequently coupled to form thiamine phosphate (see for example thiamine diphosphate biosynthesis II (Bacillus)). About This Pathway This pathway describes the synthesis of the pyrimidine moiety of thiamin. Starting with 5-amino-1-(5-phospho-β-D-ribosyl)imidazole, an intermdiate in purine biosynthesis, two enzymatic steps, catalyzed by ThiC and ThiD, produce 4-amino-2-methyl-5-(diphosphomethyl)pyrimidine. The first reaction is one of the most complicated rearrangement reactions known. The ThiC enzyme belongs to the radical SAM family, all members of which utilize S-adenosyl-L-methionine (SAM) to generate an 5'-deoxyadenosyl radical that in turn serves as an oxidant for a wide variety of enzymatic reactions [PMID 18953358]. The first stage of catalysis is the reduction of SAM to produce L-methionine and a 5-deoxyadenosyl radical, which is generated at the active site. The radical reacts directly with the substrate to catalyze a complex rearrangement reaction that includes two iterative hydrogen atom abstractions (which necessitates the regeneration of the radical following the first abstraction). C1' and C3' of the substrate, which are not inorporated into the product, are converted to formate and carbon monoxide, respectively [PMID 20886485]. The second enzyme, ThiD, is a simple kinase. It is a bifunctional enzyme, and can also phosphorylate 4-amino-2-methyl-5-pyrimidinemethanol, as a part of a thiamin salvage pathway (see thiamine salvage II) [PMID 14973012].
